Tsukahara Syndrome
Mus musculus, Rat Genome Database disease ontology annotations

Identifier: DOID:9000997
Synonyms: RADIOULNAR SYNOSTOSIS-MICROCEPHALY-SCOLIOSIS SYNDROME; Radioulnar Synostosis with Microcephaly, Short Stature, Scoliosis, and Mental Retardation
Parent terms: is a scoliosis; is a intellectual disability; is a microcephaly; is a synostosis; is a syndrome; is a Growth Disorders; is a Multiple Abnormalities
Evidence codes: ISO sequence orthology

Genes annotated directly (1):
- Zfp407 (zinc finger protein 407): ISO from ClinVar PMID:25741868
